# Amino acid metabolism > biosynthesis > pyruvate family > pyruvate-derived amino acids > ketol-acid reductoisomerase

Organism: Durio zibethinus
Source: MapMan bin assignment (PLAZA 5.0)

Genes assigned to this bin (3):
- Duzib187G1628
- Duzib147G0562
- Duzib264G0877

Identifier: 4.1.3.2.2
Parent bin: Amino acid metabolism > biosynthesis > pyruvate family > pyruvate-derived amino acids
